Alanine, aspartate and glutamate metabolism - Herbaspirillum huttiense
KEGG pathway hhf00250
Organism: Herbaspirillum huttiense (Prokaryotes > Bacteria > Betaproteobacteria > Herbaspirillum)
Derived from the reference map by orthology, which does not show that the pathway is active here.
Only part of this genome's gene assignments is listed here.
Class: Metabolism > Amino acid metabolism

[GABA (gamma-Aminobutyrate) shunt (module M00027, partly present)]
Step 1: L-Glutamate => 4-Aminobutanoate. Reaction R00261.
Step 2: 4-Aminobutanoate <=> Succinate semialdehyde. 4-Aminobutanoate + 2-Oxoglutarate <=> Succinate semialdehyde + L-Glutamate (R01648, EC 2.6.1.19). Catalysed by 4-aminobutyrate aminotransferase: E2K99_05095, E2K99_20240.
Step 3: Succinate semialdehyde => Succinate. Succinate semialdehyde + NAD+ + H2O <=> Succinate + NADH + H+ (R00713, EC 1.2.1.16). Catalysed by succinate-semialdehyde dehydrogenase / glutarate-semialdehyde dehydrogenase: gabD (E2K99_05070), E2K99_05390, E2K99_07250, E2K99_18685, E2K99_20250. Alternatively: Succinate semialdehyde + NADP+ + H2O <=> Succinate + NADPH + H+ (R00714, EC 1.2.1.16, 1.2.1.79). Catalysed by succinate-semialdehyde dehydrogenase / glutarate-semialdehyde dehydrogenase: gabD, E2K99_05390, E2K99_07250, E2K99_18685, E2K99_20250.

[Further reactions]
  L-Glutamate <=> Ammonia + 2-Oxoglutarate. L-Glutamate + NAD+ + H2O <=> 2-Oxoglutarate + Ammonia + NADH + H+ (R00243, EC 1.4.1.3). Catalysed by glutamate dehydrogenase (NAD(P)+): E2K99_19725.
  L-Glutamate <=> Ammonia + 2-Oxoglutarate. L-Glutamate + NADP+ + H2O <=> 2-Oxoglutarate + Ammonia + NADPH + H+ (R00248, EC 1.4.1.13, 1.4.1.3). Catalysed by glutamate dehydrogenase (NAD(P)+): E2K99_19725; glutamate synthase (NADPH) large chain: E2K99_20150; glutamate synthase (NADPH) small chain: E2K99_20145.
  L-Glutamine + 2-Oxoglutarate => L-Glutamate. 2 L-Glutamate + NADP+ <=> L-Glutamine + 2-Oxoglutarate + NADPH + H+ (R00114, EC 1.4.1.13). Catalysed by glutamate synthase (NADPH) large chain: E2K99_20150; glutamate synthase (NADPH) small chain: E2K99_20145.
  L-Glutamine => Ammonia + L-Glutamate. L-Glutamine + H2O <=> L-Glutamate + Ammonia (R00256, EC 3.5.1.38, 6.3.5.5). Catalysed by carbamoyl-phosphate synthase large subunit: carB (E2K99_06910); carbamoyl-phosphate synthase small subunit: carA (E2K99_06905); glutamin-(asparagin-)ase: E2K99_07295.
  L-Glutamine => Carbamoyl phosphate. 2 ATP + L-Glutamine + HCO3- + H2O <=> 2 ADP + Orthophosphate + L-Glutamate + Carbamoyl phosphate (R00575, EC 6.3.5.5). Catalysed by carbamoyl-phosphate synthase large subunit: carB; carbamoyl-phosphate synthase small subunit: carA.
  L-Glutamine => D-Glucosamine 6-phosphate. L-Glutamine + D-Fructose 6-phosphate <=> L-Glutamate + D-Glucosamine 6-phosphate (R00768, EC 2.6.1.16). Catalysed by glutamine---fructose-6-phosphate transaminase (isomerizing): glmS (E2K99_22990), E2K99_23970.
  L-Glutamine => 5-Phosphoribosylamine. 5-Phosphoribosylamine + Diphosphate + L-Glutamate <=> L-Glutamine + 5-Phospho-alpha-D-ribose 1-diphosphate + H2O (R01072, EC 2.4.2.14). Catalysed by amidophosphoribosyltransferase: purF (E2K99_16920).
  (S)-1-Pyrroline-5-carboxylate <=> L-Glutamate. (S)-1-Pyrroline-5-carboxylate + NAD+ + 2 H2O <=> L-Glutamate + NADH + H+ (R00707, EC 1.2.1.88). Catalysed by RHH-type transcriptional regulator, proline utilization regulon repressor / proline dehydrogenase / delta 1-pyrroline-5-carboxylate dehydrogenase: putA (E2K99_01185).
  (S)-1-Pyrroline-5-carboxylate <=> L-Glutamate. (S)-1-Pyrroline-5-carboxylate + NADP+ + 2 H2O <=> L-Glutamate + NADPH + H+ (R00708, EC 1.2.1.88). Catalysed by RHH-type transcriptional regulator, proline utilization regulon repressor / proline dehydrogenase / delta 1-pyrroline-5-carboxylate dehydrogenase: putA.
  L-Alanine <=> Pyruvate. L-Alanine + 2-Oxoglutarate <=> Pyruvate + L-Glutamate (R00258, EC 2.6.1.2). Catalysed by alanine-synthesizing transaminase: E2K99_10935.
  L-Aspartate => Oxaloacetate. L-Aspartate + H2O + Oxygen <=> Oxaloacetate + Ammonia + Hydrogen peroxide (R00357, EC 1.4.3.16). Catalysed by L-aspartate oxidase: nadB (E2K99_11555).
  L-Asparagine => L-Aspartate. L-Asparagine + H2O <=> L-Aspartate + Ammonia (R00485, EC 3.5.1.1, 3.5.1.38). Catalysed by L-asparaginase: E2K99_17535, E2K99_20190, E2K99_22265; glutamin-(asparagin-)ase: E2K99_07295; L-asparaginase / beta-aspartyl-peptidase: E2K99_09320.
  L-Aspartate => Fumarate. L-Aspartate <=> Fumarate + Ammonia (R00490, EC 4.3.1.1). Catalysed by aspartate ammonia-lyase: aspA (E2K99_23295).
  L-Aspartate => N6-(1,2-Dicarboxyethyl)-AMP. GTP + IMP + L-Aspartate <=> GDP + Orthophosphate + N6-(1,2-Dicarboxyethyl)-AMP (R01135, EC 6.3.4.4). Catalysed by adenylosuccinate synthase: E2K99_15130.
  N6-(1,2-Dicarboxyethyl)-AMP => Fumarate. N6-(1,2-Dicarboxyethyl)-AMP <=> Fumarate + AMP (R01083, EC 4.3.2.2). Catalysed by adenylosuccinate lyase: purB (E2K99_03770).
  L-Aspartate => N-Carbamoyl-L-aspartate. Carbamoyl phosphate + L-Aspartate <=> Orthophosphate + N-Carbamoyl-L-aspartate (R01397, EC 2.1.3.2). Catalysed by aspartate carbamoyltransferase catalytic subunit: E2K99_02630, E2K99_22700.
  L-Aspartate => N-(L-Arginino)succinate. ATP + L-Citrulline + L-Aspartate <=> AMP + Diphosphate + N-(L-Arginino)succinate (R01954, EC 6.3.4.5). Catalysed by argininosuccinate synthase: argG (E2K99_07195).
  N-(L-Arginino)succinate => Fumarate. N-(L-Arginino)succinate <=> Fumarate + L-Arginine (R01086, EC 4.3.2.1). Catalysed by argininosuccinate lyase: E2K99_06310, argH (E2K99_15005).
